Pathway: Alanine, aspartate and glutamate metabolism - Stygiolobus azoricus
KEGG pathway sazo00250
Organism: Stygiolobus azoricus (Prokaryotes > Archaea > Thermoproteota > Stygiolobus)
Derived from the reference map by orthology, which does not show that the pathway is active here.
Class: Metabolism > Amino acid metabolism

Reactions:
- 4-Aminobutanoate <=> Succinate semialdehyde. 4-Aminobutanoate + 2-Oxoglutarate <=> Succinate semialdehyde + L-Glutamate (R01648, EC 2.6.1.19). Catalysed by 4-aminobutyrate aminotransferase: D1868_06570.
- L-Glutamate <=> Ammonia + 2-Oxoglutarate. L-Glutamate + NAD+ + H2O <=> 2-Oxoglutarate + Ammonia + NADH + H+ (R00243, EC 1.4.1.3). Catalysed by glutamate dehydrogenase (NAD(P)+): D1868_08080.
- L-Glutamate <=> Ammonia + 2-Oxoglutarate. L-Glutamate + NADP+ + H2O <=> 2-Oxoglutarate + Ammonia + NADPH + H+ (R00248, EC 1.4.1.3). Catalysed by glutamate dehydrogenase (NAD(P)+): D1868_08080.
- L-Glutamate => L-Glutamine. ATP + L-Glutamate + Ammonia <=> ADP + Orthophosphate + L-Glutamine (R00253, EC 6.3.1.2). Catalysed by glutamine synthetase: glnA (D1868_02895), D1868_05905, D1868_08020.
- L-Glutamine => Ammonia + L-Glutamate. L-Glutamine + H2O <=> L-Glutamate + Ammonia (R00256, EC 3.5.1.2, 6.3.5.5). Catalysed by carbamoyl-phosphate synthase large subunit: carB (D1868_05490); carbamoyl-phosphate synthase small subunit: carA (D1868_05485); phosphoribosylformylglycinamidine synthase subunit PurQ / glutaminase: purQ (D1868_05435).
- L-Glutamine => Carbamoyl phosphate. 2 ATP + L-Glutamine + HCO3- + H2O <=> 2 ADP + Orthophosphate + L-Glutamate + Carbamoyl phosphate (R00575, EC 6.3.5.5). Catalysed by carbamoyl-phosphate synthase large subunit: carB; carbamoyl-phosphate synthase small subunit: carA.
- L-Glutamine => D-Glucosamine 6-phosphate. L-Glutamine + D-Fructose 6-phosphate <=> L-Glutamate + D-Glucosamine 6-phosphate (R00768, EC 2.6.1.16). Catalysed by glutamine---fructose-6-phosphate transaminase (isomerizing): glmS (D1868_06185), glmS (D1868_09040).
- L-Glutamine => 5-Phosphoribosylamine. 5-Phosphoribosylamine + Diphosphate + L-Glutamate <=> L-Glutamine + 5-Phospho-alpha-D-ribose 1-diphosphate + H2O (R01072, EC 2.4.2.14). Catalysed by amidophosphoribosyltransferase: purF (D1868_05445), D1868_05450.
- (S)-1-Pyrroline-5-carboxylate <=> L-Glutamate. (S)-1-Pyrroline-5-carboxylate + NAD+ + 2 H2O <=> L-Glutamate + NADH + H+ (R00707, EC 1.2.1.88). Catalysed by 1-pyrroline-5-carboxylate dehydrogenase: D1868_10820.
- (S)-1-Pyrroline-5-carboxylate <=> L-Glutamate. (S)-1-Pyrroline-5-carboxylate + NADP+ + 2 H2O <=> L-Glutamate + NADPH + H+ (R00708, EC 1.2.1.88). Catalysed by 1-pyrroline-5-carboxylate dehydrogenase: D1868_10820.
- L-Aspartate <=> Oxaloacetate. L-Aspartate + 2-Oxoglutarate <=> Oxaloacetate + L-Glutamate (R00355, EC 2.6.1.1). Catalysed by aspartate aminotransferase: D1868_04600.
- L-Aspartate => Oxaloacetate. L-Aspartate + H2O + Oxygen <=> Oxaloacetate + Ammonia + Hydrogen peroxide (R00357, EC 1.4.3.16). Catalysed by L-aspartate oxidase: D1868_01285.
- L-Asparagine => L-Aspartate. L-Asparagine + H2O <=> L-Aspartate + Ammonia (R00485, EC 3.5.1.1). Catalysed by L-asparaginase / beta-aspartyl-peptidase: D1868_03695.
- L-Aspartate => N6-(1,2-Dicarboxyethyl)-AMP. GTP + IMP + L-Aspartate <=> GDP + Orthophosphate + N6-(1,2-Dicarboxyethyl)-AMP (R01135, EC 6.3.4.4). Catalysed by adenylosuccinate synthase: D1868_01790.
- N6-(1,2-Dicarboxyethyl)-AMP => Fumarate. N6-(1,2-Dicarboxyethyl)-AMP <=> Fumarate + AMP (R01083, EC 4.3.2.2). Catalysed by adenylosuccinate lyase: D1868_01775.
- L-Aspartate => N-Carbamoyl-L-aspartate. Carbamoyl phosphate + L-Aspartate <=> Orthophosphate + N-Carbamoyl-L-aspartate (R01397, EC 2.1.3.2). Catalysed by aspartate carbamoyltransferase catalytic subunit: pyrB (D1868_05360); aspartate carbamoyltransferase regulatory subunit: D1868_05355.
- L-Aspartate => N-(L-Arginino)succinate. ATP + L-Citrulline + L-Aspartate <=> AMP + Diphosphate + N-(L-Arginino)succinate (R01954, EC 6.3.4.5). Catalysed by argininosuccinate synthase: D1868_05475.
- N-(L-Arginino)succinate => Fumarate. N-(L-Arginino)succinate <=> Fumarate + L-Arginine (R01086, EC 4.3.2.1). Catalysed by argininosuccinate lyase: argH (D1868_05480).
